Pathway: Terpenoid backbone biosynthesis - Pseudoalteromonas spongiae
KEGG pathway pspo00900
Organism: Pseudoalteromonas spongiae (Prokaryotes > Bacteria > other Gammaproteobacteria > Pseudoalteromonas)
The steps and any description are KEGG's general ones. This genome's genes are matched to them by orthology.
Class: Metabolism > Metabolism of terpenoids and polyketides

C5 isoprenoid biosynthesis, non-mevalonate pathway (module M00096, partly present):
1. D-Glyceraldehyde 3-phosphate + Pyruvate <=> 1-Deoxy-D-xylulose 5-phosphate. Pyruvate + D-Glyceraldehyde 3-phosphate <=> 1-Deoxy-D-xylulose 5-phosphate + CO2 (R05636, EC 2.2.1.7). Catalysed by 1-deoxy-D-xylulose-5-phosphate synthase: dxs (PSPO_a2305).
2. 1-Deoxy-D-xylulose 5-phosphate => 2-C-Methyl-D-erythritol 4-phosphate. 2-C-Methyl-D-erythritol 4-phosphate + NADP+ <=> 1-Deoxy-D-xylulose 5-phosphate + NADPH + H+ (R05688, EC 1.1.1.267). Catalysed by 1-deoxy-D-xylulose-5-phosphate reductoisomerase: dxr (PSPO_a2118).
3. 2-C-Methyl-D-erythritol 4-phosphate => 4-(Cytidine 5'-diphospho)-2-C-methyl-D-erythritol. 2-C-Methyl-D-erythritol 4-phosphate + CTP <=> 4-(Cytidine 5'-diphospho)-2-C-methyl-D-erythritol + Diphosphate (R05633, EC 2.7.7.60). Catalysed by 2-C-methyl-D-erythritol 4-phosphate cytidylyltransferase: ispD (PSPO_a0638).
4. 4-(Cytidine 5'-diphospho)-2-C-methyl-D-erythritol => 2-Phospho-4-(cytidine 5'-diphospho)-2-C-methyl-D-erythritol. 4-(Cytidine 5'-diphospho)-2-C-methyl-D-erythritol + ATP <=> 2-Phospho-4-(cytidine 5'-diphospho)-2-C-methyl-D-erythritol + ADP (R05634, EC 2.7.1.148). Catalysed by 4-diphosphocytidyl-2-C-methyl-D-erythritol kinase: ispE (PSPO_b1054).
5. 2-Phospho-4-(cytidine 5'-diphospho)-2-C-methyl-D-erythritol => 2-C-Methyl-D-erythritol 2,4-cyclodiphosphate. 2-Phospho-4-(cytidine 5'-diphospho)-2-C-methyl-D-erythritol <=> 2-C-Methyl-D-erythritol 2,4-cyclodiphosphate + CMP (R05637, EC 4.6.1.12). Catalysed by 2-C-methyl-D-erythritol 2,4-cyclodiphosphate synthase: ispF (PSPO_a0639).
6. 2-C-Methyl-D-erythritol 2,4-cyclodiphosphate => 1-Hydroxy-2-methyl-2-butenyl 4-diphosphate. 2-C-Methyl-D-erythritol 2,4-cyclodiphosphate + 2 Reduced ferredoxin <=> 1-Hydroxy-2-methyl-2-butenyl 4-diphosphate + H2O + 2 Oxidized ferredoxin (R08689, EC 1.17.7.1). Catalysed by (E)-4-hydroxy-3-methylbut-2-enyl-diphosphate synthase: ispG (PSPO_a0709). Alternatively: 1-Hydroxy-2-methyl-2-butenyl 4-diphosphate + H2O + Oxidized flavodoxin <=> 2-C-Methyl-D-erythritol 2,4-cyclodiphosphate + Reduced flavodoxin (R10859, EC 1.17.7.3). Catalysed by (E)-4-hydroxy-3-methylbut-2-enyl-diphosphate synthase: ispG.
7. 1-Hydroxy-2-methyl-2-butenyl 4-diphosphate => Isopentenyl diphosphate. 1-Hydroxy-2-methyl-2-butenyl 4-diphosphate + 2 Reduced ferredoxin + 2 H+ <=> Isopentenyl diphosphate + 2 Oxidized ferredoxin + H2O (R05884, EC 1.17.7.4). Catalysed by 4-hydroxy-3-methylbut-2-en-1-yl diphosphate reductase: ispH (PSPO_a0982).
8. Isopentenyl diphosphate <=> Dimethylallyl diphosphate. Reaction R01123. No gene is listed for this step.

C10-C20 isoprenoid biosynthesis, bacteria (module M00364, partly present):
1. Dimethylallyl diphosphate + Isopentenyl diphosphate => Geranyl diphosphate. Dimethylallyl diphosphate + Isopentenyl diphosphate <=> Diphosphate + Geranyl diphosphate (R01658, EC 2.5.1.1). Catalysed by farnesyl diphosphate synthase: ispA (PSPO_a2304).
2. Geranyl diphosphate + Isopentenyl diphosphate => trans,trans-Farnesyl diphosphate. Geranyl diphosphate + Isopentenyl diphosphate <=> Diphosphate + trans,trans-Farnesyl diphosphate (R02003, EC 2.5.1.10). Catalysed by farnesyl diphosphate synthase: ispA.
3. trans,trans-Farnesyl diphosphate + Isopentenyl diphosphate => Geranylgeranyl diphosphate. Reaction R02061. No gene is listed for this step.

Further reactions:
- Acetyl-CoA <=> Acetoacetyl-CoA. 2 Acetyl-CoA <=> CoA + Acetoacetyl-CoA (R00238, EC 2.3.1.9). Catalysed by acetyl-CoA C-acetyltransferase: atoB (PSPO_a1626).
- trans-Anhydromevalonate 5-phosphate => Isopentenyl phosphate. trans-Anhydromevalonate 5-phosphate <=> Isopentenyl phosphate + CO2 (R12895, EC 4.1.1.126). Catalysed by flavin prenyltransferase: ubiX (PSPO_a2585).
- 1-Hydroxy-2-methyl-2-butenyl 4-diphosphate => Dimethylallyl diphosphate. Dimethylallyl diphosphate + 2 Oxidized ferredoxin + H2O <=> 1-Hydroxy-2-methyl-2-butenyl 4-diphosphate + 2 Reduced ferredoxin + 2 H+ (R08210, EC 1.17.7.4). Catalysed by 4-hydroxy-3-methylbut-2-en-1-yl diphosphate reductase: ispH.
- trans,trans-Farnesyl diphosphate => di-trans,poly-cis-Undecaprenyl diphosphate. trans,trans-Farnesyl diphosphate + 8 Isopentenyl diphosphate <=> di-trans,poly-cis-Undecaprenyl diphosphate + 8 Diphosphate (R06447, EC 2.5.1.31). Catalysed by undecaprenyl diphosphate synthase: uppS (PSPO_a2120).
- trans,trans-Farnesyl diphosphate => all-trans-Octaprenyl diphosphate. trans,trans-Farnesyl diphosphate + 5 Isopentenyl diphosphate <=> all-trans-Octaprenyl diphosphate + 5 Diphosphate (R09248, EC 2.5.1.90). Catalysed by octaprenyl-diphosphate synthase: ispB (PSPO_a0645).
